Citric acid cycle in Enterobacter aerogenes ERR2221162
Subsystem of AGORA2 Enterobacter aerogenes ERR2221162, a genome-scale metabolic model of Enterobacter aerogenes ERR2221162, version 2.01. It holds 24 reactions and 28 genes.

- FADH2 + Ubiquinone-8 <-> FAD + Ubiquinol-8 in the cytosol. succinate dehyrdogenase (EC 1.3.99.1), encoded by ((ERR2221162.contigs.RAST.CDS.2979 or ERR2221162.contigs.RAST.CDS.2388) and (ERR2221162.contigs.RAST.CDS.2389 or ERR2221162.contigs.RAST.CDS.2978)) or ERR2221162.contigs.RAST.CDS.2386 or ERR2221162.contigs.RAST.CDS.2387.
- 3-Carboxy-1-hydroxypropyl-ThPP + lipoamide <-> S-Succinyldihydrolipoamide + Thiamine diphosphate in the cytosol. 3-Carboxy-1-hydroxypropyl-ThPP:lipoamide (EC 1.2.4.2), encoded by ERR2221162.contigs.RAST.CDS.2390.
- 2-Oxoglutarate + H+ + Thiamine diphosphate -> 3-Carboxy-1-hydroxypropyl-ThPP + CO2 in the cytosol. 2-oxoglutarate dehydrogenase (EC 1.2.4.2), encoded by ERR2221162.contigs.RAST.CDS.2390.
- Citrate <-> cis-Aconitate + H2O in the cytosol. aconitase (half-reaction A, Citrate hydro-lyase) (EC 4.2.1.3), encoded by ERR2221162.contigs.RAST.CDS.2711 or (unknown gene and ERR2221162.contigs.RAST.CDS.3638).
- cis-Aconitate + H2O <-> Isocitrate in the cytosol. aconitase (half-reaction B, Isocitrate hydro-lyase) (EC 4.2.1.3), encoded by ERR2221162.contigs.RAST.CDS.2711 or (unknown gene and ERR2221162.contigs.RAST.CDS.3638).
- Isocitrate + NADP+ -> 2-Oxoglutarate + CO2 + NADPH in the cytosol. Isocitrate Dehydrogenase (NADP) (EC 1.1.1.42), no gene assigned.
- Isocitrate -> glyoxylate + Succinate in the cytosol. Isocitrate lyase (EC 4.1.3.1), encoded by ERR2221162.contigs.RAST.CDS.439.
- FAD + Succinate <-> FADH2 + Fumarate in the cytosol. succinate dehydrogenase (EC 1.3.5.2), encoded by ERR2221162.contigs.RAST.CDS.2386 or ERR2221162.contigs.RAST.CDS.2387 or ((ERR2221162.contigs.RAST.CDS.2388 or ERR2221162.contigs.RAST.CDS.2979) and unknown gene and (ERR2221162.contigs.RAST.CDS.2978 or ERR2221162.contigs.RAST.CDS.2389)) or ERR2221162.contigs.RAST.CDS.2976 or ERR2221162.contigs.RAST.CDS.983 or ERR2221162.contigs.RAST.CDS.2977.
- Fumarate + Menaquinol 8 -> Menaquinone 8 + Succinate in the cytosol. fumarate reductase (EC 1.3.99.1), encoded by (ERR2221162.contigs.RAST.CDS.2388 or ERR2221162.contigs.RAST.CDS.2979) or (ERR2221162.contigs.RAST.CDS.2386 and ERR2221162.contigs.RAST.CDS.2977 and ERR2221162.contigs.RAST.CDS.2387 and ERR2221162.contigs.RAST.CDS.2976 and ERR2221162.contigs.RAST.CDS.983 and unknown gene) or ((ERR2221162.contigs.RAST.CDS.2979 or ERR2221162.contigs.RAST.CDS.2388) and (ERR2221162.contigs.RAST.CDS.2389 or ERR2221162.contigs.RAST.CDS.2978)).
- L-malate + Menaquinone 8 -> Menaquinol 8 + Oxaloacetate in the cytosol. Malate dehydrogenase (menaquinone 8 as acceptor) (EC 1.1.5.4), encoded by ERR2221162.contigs.RAST.CDS.4491 or ERR2221162.contigs.RAST.CDS.4072.
- Acetyl-CoA + H2O + Oxaloacetate -> Citrate + CoA + H+ in the cytosol. citrate synthase (EC 2.3.3.1, 2.3.3.16, 2.3.3.3), no gene assigned.
- Citrate -> Acetate + Oxaloacetate in the cytosol. Citrate Lyase (EC 4.1.3.6), encoded by ERR2221162.contigs.RAST.CDS.4224 or ERR2221162.contigs.RAST.CDS.4223 or ERR2221162.contigs.RAST.CDS.4225.
- L-malate + NAD+ <-> H+ + NADH + Oxaloacetate in the cytosol. Malate Dehydrogenase (EC 1.1.1.299, 1.1.1.37), encoded by ERR2221162.contigs.RAST.CDS.3350.
- Citrate + CoA + H+ <-> Acetyl-CoA + H2O + Oxaloacetate in the cytosol. Oxaloacetate synthase, reversible (EC 2.3.3.1, 2.3.3.3, 4.1.3.7), encoded by ERR2221162.contigs.RAST.CDS.2385.
- ATP + Oxaloacetate -> ADP + CO2 + Phosphoenolpyruvate in the cytosol. phosphoenolpyruvate carboxykinase (EC 4.1.1.49), encoded by ERR2221162.contigs.RAST.CDS.1698.
- Ubiquinone-8 + Succinate -> Fumarate + Ubiquinol-8 in the cytosol. succinate dehydrogenase (irreversible) (EC 1.3.5.2), encoded by (ERR2221162.contigs.RAST.CDS.2979 or ERR2221162.contigs.RAST.CDS.2388) or (ERR2221162.contigs.RAST.CDS.2386 and ERR2221162.contigs.RAST.CDS.2977 and ERR2221162.contigs.RAST.CDS.2387 and ERR2221162.contigs.RAST.CDS.2976 and unknown gene and ERR2221162.contigs.RAST.CDS.983) or ((ERR2221162.contigs.RAST.CDS.2388 or ERR2221162.contigs.RAST.CDS.2979) and (ERR2221162.contigs.RAST.CDS.2389 or ERR2221162.contigs.RAST.CDS.2978)).
- 2-Demethylmenaquinol 8 + Fumarate -> 2-Demethylmenaquinone 8 + Succinate in the cytosol. fumarate reductase (EC 1.3.99.1), encoded by (ERR2221162.contigs.RAST.CDS.2388 or ERR2221162.contigs.RAST.CDS.2979) or (unknown gene and ERR2221162.contigs.RAST.CDS.983 and ERR2221162.contigs.RAST.CDS.2976 and ERR2221162.contigs.RAST.CDS.2387 and ERR2221162.contigs.RAST.CDS.2977 and ERR2221162.contigs.RAST.CDS.2386) or ((ERR2221162.contigs.RAST.CDS.2979 or ERR2221162.contigs.RAST.CDS.2388) and (ERR2221162.contigs.RAST.CDS.2978 or ERR2221162.contigs.RAST.CDS.2389)).
- ATP + CoA + Succinate <-> ADP + phosphate + Succinyl-CoA in the cytosol. succinyl-CoA synthetase (ADP-forming) (EC 6.2.1.5), encoded by ERR2221162.contigs.RAST.CDS.2393 and ERR2221162.contigs.RAST.CDS.2392.
- dihydrolipoamide + Succinyl-CoA -> S-Succinyldihydrolipoamide + CoA in the cytosol. succinyl-CoA:enzyme N6-(dihydrolipoyl)lysine S-succinyltransferase, irreversible, encoded by ERR2221162.contigs.RAST.CDS.2391.
- Fumarate + Ubiquinol-8 -> Ubiquinone-8 + Succinate in the cytosol. fumarate reductase (EC 1.3.99.1), no gene assigned.
- Fumarate + H2O <-> L-malate in the cytosol. Fumarase (EC 4.2.1.2), encoded by (ERR2221162.contigs.RAST.CDS.980 or ERR2221162.contigs.RAST.CDS.3495) or ERR2221162.contigs.RAST.CDS.3494.
- FAD + L-malate -> FADH2 + Oxaloacetate in the cytosol. (S)-Malate:FAD oxidoreductase, irreversible, encoded by ERR2221162.contigs.RAST.CDS.4072 or ERR2221162.contigs.RAST.CDS.4491.
- L-malate + Ubiquinone-8 -> Oxaloacetate + Ubiquinol-8 in the cytosol. Malate dehydrogenase (ubiquinone 8 as acceptor) (EC 1.1.5.4), encoded by ERR2221162.contigs.RAST.CDS.4072 or ERR2221162.contigs.RAST.CDS.4491.
- L-malate + NAD+ -> CO2 + NADH + Pyruvate in the cytosol. malic enzyme (NAD) (EC 1.1.1.38), encoded by ERR2221162.contigs.RAST.CDS.3394.

Genes: ERR2221162.contigs.RAST.CDS.2390, ERR2221162.contigs.RAST.CDS.2711, ERR2221162.contigs.RAST.CDS.3638, ERR2221162.contigs.RAST.CDS.4224, ERR2221162.contigs.RAST.CDS.4223, ERR2221162.contigs.RAST.CDS.4225, ERR2221162.contigs.RAST.CDS.2388, ERR2221162.contigs.RAST.CDS.2979, ERR2221162.contigs.RAST.CDS.2386, ERR2221162.contigs.RAST.CDS.2977, ERR2221162.contigs.RAST.CDS.2387, ERR2221162.contigs.RAST.CDS.2976, ERR2221162.contigs.RAST.CDS.983, ERR2221162.contigs.RAST.CDS.2389, ERR2221162.contigs.RAST.CDS.2978, ERR2221162.contigs.RAST.CDS.980, ERR2221162.contigs.RAST.CDS.3495, ERR2221162.contigs.RAST.CDS.3494, ERR2221162.contigs.RAST.CDS.439, ERR2221162.contigs.RAST.CDS.4072, ERR2221162.contigs.RAST.CDS.4491, ERR2221162.contigs.RAST.CDS.3350, ERR2221162.contigs.RAST.CDS.3394, ERR2221162.contigs.RAST.CDS.2385, ERR2221162.contigs.RAST.CDS.1698, ERR2221162.contigs.RAST.CDS.2393, ERR2221162.contigs.RAST.CDS.2392, ERR2221162.contigs.RAST.CDS.2391